# Protein export - Nostoc flagelliforme
KEGG pathway nfl03060
Organism: Nostoc flagelliforme (Prokaryotes > Bacteria > Cyanobacteriota > Nostoc)
Genes are placed on KEGG's reference pathway by orthology. The organism may not use every step.
Class: Genetic Information Processing > Folding, sorting and degradation

[Genes]
COO91_06608: secY, preprotein translocase subunit SecY [K03076]
COO91_02791: secE, preprotein translocase subunit SecE [K03073]
COO91_06629: secG, preprotein translocase subunit SecG [K03075]
COO91_04565: secD, preprotein translocase subunit SecD [K03072]
COO91_04564: secF, preprotein translocase subunit SecF [K03074]
COO91_05951: yidC, YidC/Oxa1 family membrane protein insertase [K03217]
COO91_02250: secA, preprotein translocase subunit SecA [K03070; EC 7.4.2.8]
COO91_04860: SRP54, signal recognition particle subunit SRP54 [K03106; EC 3.6.5.4]
COO91_04915: ftsY, fused signal recognition particle receptor [K03110]
COO91_00118: arsA, arsenite-transporting ATPase [K01551; EC 7.3.2.7, 7.3.-.-]
COO91_02764: tatA, sec-independent protein translocase protein TatA [K03116]
COO91_06518: tatA, sec-independent protein translocase protein TatA [K03116]
COO91_04992: tatC, sec-independent protein translocase protein TatC [K03118]
COO91_04538: lepB, signal peptidase I [K03100; EC 3.4.21.89]
COO91_08871: lepB, signal peptidase I [K03100; EC 3.4.21.89]
COO91_02305: lspA, signal peptidase II [K03101; EC 3.4.23.36]
